# Cell cycle organisation > cytokinesis > endoplasmic reticulum (ER) reorganisation > ER body formation factor (NAIP)

Organism: Miscanthus sinensis
Source: MapMan bin assignment (PLAZA 5.0)

Genes assigned to this bin (8):
- Misin17G136900
- Misin12G205300
- Misin06G275300
- Misin11G211200
- Misin05G284000
- Misin02G118300
- Misin16G136200
- Misin01G143600

Identifier: 13.4.5.4
Parent bin: Cell cycle organisation > cytokinesis > endoplasmic reticulum (ER) reorganisation
